L-leucine degradation I

Organism: Cucumis sativus
Source: CucumberCyc enzyme list, placed on PMN pathways by enzyme name (computationally predicted pathway/genome database)

Identifier: LEU-DEG2-PWY
Pathway class: L-leucine Degradation
Evidence in the reference record: computational

Summary (from the reference record of this pathway):
In plants the branched-chain amino acids, leucine, isoleucine and valine, can be broken down. The end products of the catabolic pathways, acetyl-CoA, propionyl-CoA and acetoacetate, enter the TCA cycle to generate energy. The branched-chain amino acids promote their own degradations, but only during seed germination, senescence, or under sugar starvation. It suggests the degradation pathways provide alternative carbon sources for the plant during severe conditions. In addition, the branched-chain amino acids and their derived alpha-keto acids are cytotoxic. Thus the degradation pathways may be an important detoxification mechanism to prevent their build-up. Degradation of the three branched-chain amino acids shares the same enzymes for the initial steps. All the Arabidopsis enzymes for leucine degradation have been detected in mitochondria [PMID 14764908], suggesting a mitochondrial location of the pathway. A few later step enzymes for isoleucine and valine degradation were not detected in this organelle. Rather, they were found in peroxisomes. It is possible that the degradation of isoleucine and valine spans mitochondria and peroxisomes in Arabidopsis [PMID 14764908]. In some other plants including mung bean and sunflower, isolated peroxisomes can convert labeled branched-chain amino acids to propionyl- and acetyl-CoAs. It indicates peroxisomes could be the sole location of branched-chain amino acid degradation pathways in certain species [PMID 16666252, 16667190].

Reaction steps:
1. L-leucine + 2-oxoglutarate <=> L-glutamate + 4-methyl-2-oxopentanoate (EC 2.6.1.6, 2.6.1.42; BRANCHED-CHAINAMINOTRANSFERLEU-RXN)
   enzyme: leucine transaminase, encoded by Cucsa.091740, Cucsa.395330, Cucsa.103480
2. 4-methyl-2-oxopentanoate + coenzyme A + NAD+ => isovaleryl-CoA + CO2 + NADH (EC 1.2.1.25; 2KETO-4METHYL-PENTANOATE-DEHYDROG-RXN)
   no enzyme is linked to this step in the database
3. isovaleryl-CoA + an oxidized electron-transfer flavoprotein + H+ => 3-methylcrotonyl-CoA + a reduced electron-transfer flavoprotein (EC 1.3.8.4; RXN0-2301)
   no enzyme is linked to this step in the database
4. 3-methylcrotonyl-CoA + hydrogen carbonate + ATP => 3-methylglutaconyl-CoA + ADP + phosphate + H+ (EC 6.4.1.4; METHYLCROTONYL-COA-CARBOXYLASE-RXN)
   enzyme: 3-methylcrotonyl-CoA carboxylase, encoded by Cucsa.219800, Cucsa.249620
5. H2O + 3-methylglutaconyl-CoA => (S)-3-hydroxy-3-methylglutaryl-CoA (EC 4.2.1.18; METHYLGLUTACONYL-COA-HYDRATASE-RXN)
   enzyme: methylglutaconyl-CoA hydratase, encoded by Cucsa.321180
6. (S)-3-hydroxy-3-methylglutaryl-CoA => acetoacetate + acetyl-CoA (EC 4.1.3.4; HYDROXYMETHYLGLUTARYL-COA-LYASE-RXN)
   enzyme: hydroxymethylglutaryl-CoA lyase, encoded by Cucsa.338300, Cucsa.086850

Genes (8): Cucsa.091740, Cucsa.395330, Cucsa.103480, Cucsa.219800, Cucsa.249620, Cucsa.321180, Cucsa.338300, Cucsa.086850
